Tetrahydrofolate interconversion in Acinetobacter variabilis

Class: One-carbon metabolism. Proteins placed by automatic annotation (unreviewed entries).

Member: glycine hydroxymethyltransferase (EC 2.1.2.1). Genes: glyA (F969_02485, N9NY68)
  (6R)-5,10-methylene-5,6,7,8-tetrahydrofolate + glycine + H2O = (6S)-5,6,7,8-tetrahydrofolate + L-serine [RHEA:15481]
Member: methylenetetrahydrofolate reductase (NADH) (EC 1.5.1.54); methylenetetrahydrofolate reductase [NAD(P)H] (EC 1.5.1.20). Genes: F969_02695 (N8VEL1), F969_00218 (N8VLJ9)
  (6S)-5-methyl-5,6,7,8-tetrahydrofolate + NAD(+) = (6R)-5,10-methylene-5,6,7,8-tetrahydrofolate + NADH + H(+) [RHEA:19821]
Member: methenyltetrahydrofolate cyclohydrolase (EC 3.5.4.9); methylenetetrahydrofolate dehydrogenase (NADP(+)) (EC 1.5.1.5). Genes: folD (F969_01760, N8WQX0)
  (6R)-5,10-methenyltetrahydrofolate + H2O = (6R)-10-formyltetrahydrofolate + H(+) [RHEA:23700]
  (6R)-5,10-methylene-5,6,7,8-tetrahydrofolate + NADP(+) = (6R)-5,10-methenyltetrahydrofolate + NADPH [RHEA:22812]
